Pathway: Fatty acid degradation - Cebidichthys violaceus (monkeyface prickleback)
KEGG pathway cve00071
Organism: Cebidichthys violaceus (monkeyface prickleback) (Eukaryotes > Animals > Fishes > other Teleostei)
The steps and any description are KEGG's general ones. This genome's genes are matched to them by orthology.
Class: Metabolism > Lipid metabolism

[beta-Oxidation (module M00087, complete in this genome)]
1. Palmitoyl-CoA => trans-Hexadec-2-enoyl-CoA. Palmitoyl-CoA + FAD <=> trans-Hexadec-2-enoyl-CoA + FADH2 (R01279, EC 1.3.3.6, 1.3.8.7, 1.3.8.8, 1.3.8.9). Catalysed by acyl-CoA oxidase: acox3 (137871524), 137884711, 137884769; acyl-CoA dehydrogenase: acadm (137892707); long-chain-acyl-CoA dehydrogenase: acadl (137879161); very long chain acyl-CoA dehydrogenase: acadvl (137874573).
2. trans-Hexadec-2-enoyl-CoA <=> (S)-3-Hydroxyhexadecanoyl-CoA. (S)-3-Hydroxyhexadecanoyl-CoA <=> trans-Hexadec-2-enoyl-CoA + H2O (R04738, EC 4.2.1.17). Catalysed by enoyl-CoA hydratase: echs1 (137881368); enoyl-CoA hydratase / 3-hydroxyacyl-CoA dehydrogenase / 3,2-trans-enoyl-CoA isomerase: ehhadh (137867034); enoyl-CoA hydratase / long-chain 3-hydroxyacyl-CoA dehydrogenase: hadhab (137880413).
3. (S)-3-Hydroxyhexadecanoyl-CoA <=> 3-Oxopalmitoyl-CoA. (S)-3-Hydroxyhexadecanoyl-CoA + NAD+ <=> 3-Oxopalmitoyl-CoA + NADH + H+ (R04737, EC 1.1.1.211, 1.1.1.35). Catalysed by 3-hydroxyacyl-CoA dehydrogenase: hadh (137885277); enoyl-CoA hydratase / 3-hydroxyacyl-CoA dehydrogenase / 3,2-trans-enoyl-CoA isomerase: ehhadh; enoyl-CoA hydratase / long-chain 3-hydroxyacyl-CoA dehydrogenase: hadhab.
4. 3-Oxopalmitoyl-CoA <=> Tetradecanoyl-CoA + Acetyl-CoA. Tetradecanoyl-CoA + Acetyl-CoA <=> CoA + 3-Oxopalmitoyl-CoA (R03991, EC 2.3.1.16). Catalysed by acetyl-CoA acyltransferase 2: acaa2 (137867484); acetyl-CoA acyltransferase: hadhb (137870943); acetyl-CoA acyltransferase 1: 137884666, 137890671.
5. Tetradecanoyl-CoA => trans-Tetradec-2-enoyl-CoA. Tetradecanoyl-CoA + FAD <=> trans-Tetradec-2-enoyl-CoA + FADH2 (R03990, EC 1.3.3.6, 1.3.8.7, 1.3.8.8, 1.3.8.9). Catalysed by acyl-CoA oxidase: acox3, 137884711, 137884769; acyl-CoA dehydrogenase: acadm; long-chain-acyl-CoA dehydrogenase: acadl; very long chain acyl-CoA dehydrogenase: acadvl.
6. trans-Tetradec-2-enoyl-CoA <=> (S)-3-Hydroxytetradecanoyl-CoA. (S)-3-Hydroxytetradecanoyl-CoA <=> trans-Tetradec-2-enoyl-CoA + H2O (R04740, EC 4.2.1.17). Catalysed by enoyl-CoA hydratase: echs1; enoyl-CoA hydratase / 3-hydroxyacyl-CoA dehydrogenase / 3,2-trans-enoyl-CoA isomerase: ehhadh; enoyl-CoA hydratase / long-chain 3-hydroxyacyl-CoA dehydrogenase: hadhab.
7. (S)-3-Hydroxytetradecanoyl-CoA <=> 3-Oxotetradecanoyl-CoA. (S)-3-Hydroxytetradecanoyl-CoA + NAD+ <=> 3-Oxotetradecanoyl-CoA + NADH (R04739, EC 1.1.1.211, 1.1.1.35). Catalysed by 3-hydroxyacyl-CoA dehydrogenase: hadh; enoyl-CoA hydratase / 3-hydroxyacyl-CoA dehydrogenase / 3,2-trans-enoyl-CoA isomerase: ehhadh; enoyl-CoA hydratase / long-chain 3-hydroxyacyl-CoA dehydrogenase: hadhab.
8. 3-Oxotetradecanoyl-CoA <=> Lauroyl-CoA + Acetyl-CoA. Lauroyl-CoA + Acetyl-CoA <=> CoA + 3-Oxotetradecanoyl-CoA (R03858, EC 2.3.1.16). Catalysed by acetyl-CoA acyltransferase 2: acaa2; acetyl-CoA acyltransferase: hadhb; acetyl-CoA acyltransferase 1: 137884666, 137890671.
9. Lauroyl-CoA => 2-trans-Dodecenoyl-CoA. Lauroyl-CoA + FAD <=> 2-trans-Dodecenoyl-CoA + FADH2 (R03857, EC 1.3.3.6, 1.3.8.7, 1.3.8.8). Catalysed by acyl-CoA oxidase: acox3, 137884711, 137884769; acyl-CoA dehydrogenase: acadm; long-chain-acyl-CoA dehydrogenase: acadl.
10. 2-trans-Dodecenoyl-CoA <=> (S)-3-Hydroxydodecanoyl-CoA. (S)-3-Hydroxydodecanoyl-CoA <=> 2-trans-Dodecenoyl-CoA + H2O (R04170, EC 4.2.1.17). Catalysed by enoyl-CoA hydratase: echs1; enoyl-CoA hydratase / 3-hydroxyacyl-CoA dehydrogenase / 3,2-trans-enoyl-CoA isomerase: ehhadh; enoyl-CoA hydratase / long-chain 3-hydroxyacyl-CoA dehydrogenase: hadhab.
11. (S)-3-Hydroxydodecanoyl-CoA <=> 3-Oxododecanoyl-CoA. (S)-3-Hydroxydodecanoyl-CoA + NAD+ <=> 3-Oxododecanoyl-CoA + NADH + H+ (R04741, EC 1.1.1.211, 1.1.1.35). Catalysed by 3-hydroxyacyl-CoA dehydrogenase: hadh; enoyl-CoA hydratase / 3-hydroxyacyl-CoA dehydrogenase / 3,2-trans-enoyl-CoA isomerase: ehhadh; enoyl-CoA hydratase / long-chain 3-hydroxyacyl-CoA dehydrogenase: hadhab.
12. 3-Oxododecanoyl-CoA <=> Decanoyl-CoA + Acetyl-CoA. Decanoyl-CoA + Acetyl-CoA <=> CoA + 3-Oxododecanoyl-CoA (R04742, EC 2.3.1.16). Catalysed by acetyl-CoA acyltransferase 2: acaa2; acetyl-CoA acyltransferase: hadhb; acetyl-CoA acyltransferase 1: 137884666, 137890671.
13. Decanoyl-CoA => trans-Dec-2-enoyl-CoA. Decanoyl-CoA + FAD <=> trans-Dec-2-enoyl-CoA + FADH2 (R04754, EC 1.3.3.6, 1.3.8.7, 1.3.8.8). Catalysed by acyl-CoA oxidase: acox3, 137884711, 137884769; acyl-CoA dehydrogenase: acadm; long-chain-acyl-CoA dehydrogenase: acadl.
14. trans-Dec-2-enoyl-CoA <=> (S)-Hydroxydecanoyl-CoA. (S)-Hydroxydecanoyl-CoA <=> trans-Dec-2-enoyl-CoA + H2O (R04744, EC 4.2.1.17). Catalysed by enoyl-CoA hydratase: echs1; enoyl-CoA hydratase / 3-hydroxyacyl-CoA dehydrogenase / 3,2-trans-enoyl-CoA isomerase: ehhadh; enoyl-CoA hydratase / long-chain 3-hydroxyacyl-CoA dehydrogenase: hadhab.
15. (S)-Hydroxydecanoyl-CoA <=> 3-Oxodecanoyl-CoA. (S)-Hydroxydecanoyl-CoA + NAD+ <=> 3-Oxodecanoyl-CoA + NADH + H+ (R04743, EC 1.1.1.211, 1.1.1.35). Catalysed by 3-hydroxyacyl-CoA dehydrogenase: hadh; enoyl-CoA hydratase / 3-hydroxyacyl-CoA dehydrogenase / 3,2-trans-enoyl-CoA isomerase: ehhadh; enoyl-CoA hydratase / long-chain 3-hydroxyacyl-CoA dehydrogenase: hadhab.
16. 3-Oxodecanoyl-CoA <=> Octanoyl-CoA + Acetyl-CoA. Octanoyl-CoA + Acetyl-CoA <=> CoA + 3-Oxodecanoyl-CoA (R03778, EC 2.3.1.16). Catalysed by acetyl-CoA acyltransferase 2: acaa2; acetyl-CoA acyltransferase: hadhb; acetyl-CoA acyltransferase 1: 137884666, 137890671.
17. Octanoyl-CoA => trans-Oct-2-enoyl-CoA. Octanoyl-CoA + FAD <=> trans-Oct-2-enoyl-CoA + FADH2 (R03777, EC 1.3.3.6, 1.3.8.7, 1.3.8.8). Catalysed by acyl-CoA oxidase: acox3, 137884711, 137884769; acyl-CoA dehydrogenase: acadm; long-chain-acyl-CoA dehydrogenase: acadl.
18. trans-Oct-2-enoyl-CoA <=> (S)-3-Hydroxyoctanoyl-CoA. (S)-3-Hydroxyoctanoyl-CoA <=> trans-Oct-2-enoyl-CoA + H2O (R04746, EC 4.2.1.17). Catalysed by enoyl-CoA hydratase: echs1; enoyl-CoA hydratase / 3-hydroxyacyl-CoA dehydrogenase / 3,2-trans-enoyl-CoA isomerase: ehhadh; enoyl-CoA hydratase / long-chain 3-hydroxyacyl-CoA dehydrogenase: hadhab.
19. (S)-3-Hydroxyoctanoyl-CoA <=> 3-Oxooctanoyl-CoA. (S)-3-Hydroxyoctanoyl-CoA + NAD+ <=> 3-Oxooctanoyl-CoA + NADH + H+ (R04745, EC 1.1.1.211, 1.1.1.35). Catalysed by 3-hydroxyacyl-CoA dehydrogenase: hadh; enoyl-CoA hydratase / 3-hydroxyacyl-CoA dehydrogenase / 3,2-trans-enoyl-CoA isomerase: ehhadh; enoyl-CoA hydratase / long-chain 3-hydroxyacyl-CoA dehydrogenase: hadhab.
20. 3-Oxooctanoyl-CoA <=> Hexanoyl-CoA + Acetyl-CoA. Hexanoyl-CoA + Acetyl-CoA <=> CoA + 3-Oxooctanoyl-CoA (R04747, EC 2.3.1.16). Catalysed by acetyl-CoA acyltransferase 2: acaa2; acetyl-CoA acyltransferase: hadhb; acetyl-CoA acyltransferase 1: 137884666, 137890671.
21. Hexanoyl-CoA => trans-Hex-2-enoyl-CoA. Hexanoyl-CoA + FAD <=> trans-Hex-2-enoyl-CoA + FADH2 (R04751, EC 1.3.3.6, 1.3.8.1, 1.3.8.5, 1.3.8.7, 1.3.8.8). Catalysed by acyl-CoA oxidase: acox3, 137884711, 137884769; butyryl-CoA dehydrogenase: acads (137869148); acyl-CoA dehydrogenase: acadm; long-chain-acyl-CoA dehydrogenase: acadl; short-chain 2-methylacyl-CoA dehydrogenase: acadsb (137892024).
22. trans-Hex-2-enoyl-CoA <=> (S)-Hydroxyhexanoyl-CoA. (S)-Hydroxyhexanoyl-CoA <=> trans-Hex-2-enoyl-CoA + H2O (R04749, EC 4.2.1.17). Catalysed by enoyl-CoA hydratase: echs1; enoyl-CoA hydratase / 3-hydroxyacyl-CoA dehydrogenase / 3,2-trans-enoyl-CoA isomerase: ehhadh; enoyl-CoA hydratase / long-chain 3-hydroxyacyl-CoA dehydrogenase: hadhab.
23. (S)-Hydroxyhexanoyl-CoA <=> 3-Oxohexanoyl-CoA. (S)-Hydroxyhexanoyl-CoA + NAD+ <=> 3-Oxohexanoyl-CoA + NADH + H+ (R04748, EC 1.1.1.211, 1.1.1.35). Catalysed by 3-hydroxyacyl-CoA dehydrogenase: hadh; enoyl-CoA hydratase / 3-hydroxyacyl-CoA dehydrogenase / 3,2-trans-enoyl-CoA isomerase: ehhadh; enoyl-CoA hydratase / long-chain 3-hydroxyacyl-CoA dehydrogenase: hadhab.
24. 3-Oxohexanoyl-CoA <=> Butanoyl-CoA + Acetyl-CoA. Acetyl-CoA + Butanoyl-CoA <=> CoA + 3-Oxohexanoyl-CoA (R01177, EC 2.3.1.16, 2.3.1.9). Catalysed by acetyl-CoA C-acetyltransferase: acat1 (137880138), acat2 (137882281); acetyl-CoA acyltransferase 2: acaa2; acetyl-CoA acyltransferase: hadhb; acetyl-CoA acyltransferase 1: 137884666, 137890671.
25. Butanoyl-CoA => Crotonoyl-CoA. Butanoyl-CoA + FAD <=> FADH2 + Crotonoyl-CoA (R01175, EC 1.3.3.6, 1.3.8.1, 1.3.8.7). Catalysed by acyl-CoA oxidase: acox3, 137884711, 137884769; butyryl-CoA dehydrogenase: acads; acyl-CoA dehydrogenase: acadm; short-chain 2-methylacyl-CoA dehydrogenase: acadsb.
26. Crotonoyl-CoA <=> (S)-3-Hydroxybutanoyl-CoA. (S)-3-Hydroxybutanoyl-CoA <=> Crotonoyl-CoA + H2O (R03026, EC 4.2.1.17). Catalysed by enoyl-CoA hydratase: echs1; enoyl-CoA hydratase / 3-hydroxyacyl-CoA dehydrogenase / 3,2-trans-enoyl-CoA isomerase: ehhadh; enoyl-CoA hydratase / long-chain 3-hydroxyacyl-CoA dehydrogenase: hadhab.
27. (S)-3-Hydroxybutanoyl-CoA <=> Acetoacetyl-CoA. (S)-3-Hydroxybutanoyl-CoA + NAD+ <=> Acetoacetyl-CoA + NADH + H+ (R01975, EC 1.1.1.35). Catalysed by 3-hydroxyacyl-CoA dehydrogenase: hadh; enoyl-CoA hydratase / 3-hydroxyacyl-CoA dehydrogenase / 3,2-trans-enoyl-CoA isomerase: ehhadh.
28. Acetoacetyl-CoA <=> Acetyl-CoA. 2 Acetyl-CoA <=> CoA + Acetoacetyl-CoA (R00238, EC 2.3.1.16, 2.3.1.9). Catalysed by acetyl-CoA C-acetyltransferase: acat1, acat2; acetyl-CoA acyltransferase 2: acaa2; acetyl-CoA acyltransferase: hadhb; acetyl-CoA acyltransferase 1: 137884666, 137890671.

[Further reactions]
  Hexadecanoic acid <=> Palmitoyl-CoA. ATP + Hexadecanoic acid + CoA <=> AMP + Palmitoyl-CoA + Diphosphate (R01280, EC 6.2.1.3). Catalysed by long-chain-fatty-acid---CoA ligase: acsl2 (137866778), acsl3a (137869105), 137875190, acsl4a (137875287), acsl1a (137884724), 137890803, acsl3b (137892759); long-chain-fatty-acid---CoA ligase: acsbg2 (137870380), 137879802, 137879803.
  L-Palmitoylcarnitine => Palmitoyl-CoA. Palmitoyl-CoA + L-Carnitine <=> CoA + L-Palmitoylcarnitine (R01923, EC 2.3.1.21). Catalysed by carnitine O-palmitoyltransferase 1, liver isoform: cpt1a2b (137878134), cpt1b (137880993), cpt1ab (137881605); carnitine O-palmitoyltransferase 2: 137870551, 137870552, 137880736.
  Glutaryl-CoA => Crotonoyl-CoA. Glutaryl-CoA + FAD <=> FADH2 + Crotonoyl-CoA + CO2 (R02487, EC 1.3.8.6). Catalysed by glutaryl-CoA dehydrogenase: gcdha (137886565), 137892122.
  cis,cis-3,6-Dodecadienoyl-CoA <=> trans,cis-Lauro-2,6-dienoyl-CoA (R04756, EC 5.3.3.8). Catalysed by enoyl-CoA hydratase / 3-hydroxyacyl-CoA dehydrogenase / 3,2-trans-enoyl-CoA isomerase: ehhadh; Delta3-Delta2-enoyl-CoA isomerase: eci1 (137892137); Delta3-Delta2-enoyl-CoA isomerase: eci2 (137892165).
  Primary alcohol <=> Aldehyde. Primary alcohol + NAD+ <=> Aldehyde + NADH + H+ (R00623, EC 1.1.1.1). Catalysed by S-(hydroxymethyl)glutathione dehydrogenase / alcohol dehydrogenase: 137875719, 137875720, 137877620, 137877621, 137877625, 137877626, 137877664, 137877733, 137877810, 137877825, 137877838.
  Aldehyde <=> Fatty acid. Aldehyde + NAD+ + H2O <=> Fatty acid + NADH + H+ (R00631, EC 1.2.1.3). Catalysed by aldehyde dehydrogenase (NAD+): aldh3a2b (137876501), 137876653, 137876670, 137890466, aldh16a1 (137892113); aldehyde dehydrogenase family 9 member A1: aldh9a1b (137866026), aldh9a1a.1 (137870548); aldehyde dehydrogenase family 7 member A1: aldh7a1 (137870298).
  Fatty acid => omega-Hydroxy fatty acid. Fatty acid + Oxygen + [Reduced NADPH---hemoprotein reductase] <=> omega-Hydroxy fatty acid + [Oxidized NADPH---hemoprotein reductase] + H2O (R01348, EC 1.14.14.80). Catalysed by long-chain fatty acid omega-monooxygenase: cyp2u1 (137884888).

[Modules complete in this genome]
  beta-Oxidation, acyl-CoA synthesis (M00086)
  beta-Oxidation (M00087)
